Pathway: Exopolysaccharide biosynthesis - Clostridium gelidum
KEGG pathway cgel00543
Organism: Clostridium gelidum (Prokaryotes > Bacteria > Clostridia > Clostridium)
The steps and any description are KEGG's general ones. This genome's genes are matched to them by orthology.
Class: Metabolism > Glycan biosynthesis and metabolism

[Genes]
  psyc5s11_19440: alginate O-acetyltransferase [K19294]
  cysE_1 (psyc5s11_08830): serine acetyltransferase [K00640; EC 2.3.1.30]
